Organism: Rattus norvegicus (translated from human by orthology)

Regulation collected from pathway and interaction resources:
Binding partners, no direction known: A0A0G2K4X8 [HINT, HPRD, Lit-BM-17, SPIKE; PMID 10531035, 23503662, 33961781, 24085301]

Target: Fbxl3
Identifier: G3V9P4